Organism: Georhizobium profundi. Proteins placed by automatic annotation (unreviewed entries).

Member: ferredoxin:protochlorophyllide reductase (ATP-dependent) (EC 1.3.7.7). Genes: bchN (D5400_05045, A0A3Q8XM28), bchB (D5400_05040, A0A3Q8XP45), bchL (D5400_05030, A0A3S9B1E0)
  chlorophyllide a + oxidized 2[4Fe-4S]-[ferredoxin] + 2 ADP + 2 phosphate = protochlorophyllide a + reduced 2[4Fe-4S]-[ferredoxin] + 2 ATP + 2 H2O [RHEA:28202]
Member: magnesium-protoporphyrin IX monomethyl ester (oxidative) cyclase (EC 1.14.13.81). Genes: acsF (D5400_04995, A0A3Q8XPG7)
  Mg-protoporphyrin IX 13-monomethyl ester + 3 NADPH + 3 O2 + 2 H(+) = 3,8-divinyl protochlorophyllide a + 3 NADP(+) + 5 H2O [RHEA:33235]

Pathway: bacteriochlorophyll biosynthesis (light-independent) (porphyrin-containing compound metabolism) in Georhizobium profundi.
